Glycogen biosynthesis in Aquella oligotrophica

Class: Glycan biosynthesis. Proteins placed by automatic annotation (unreviewed entries).

Member: glucose-1-phosphate adenylyltransferase (EC 2.7.7.27). Genes: glgC (CUN60_05995, A0A2I7N5Y0)
  alpha-D-glucose 1-phosphate + ATP + H(+) = ADP-alpha-D-glucose + diphosphate [RHEA:12120]
Member: starch synthase (EC 2.4.1.21). Genes: glgA (CUN60_05990, A0A2I7N6L9)
  [(1->4)-alpha-D-glucosyl](n) + ADP-alpha-D-glucose = [(1->4)-alpha-D-glucosyl](n+1) + ADP + H(+) [RHEA:18189]
